Glyoxylate and dicarboxylate metabolism - Allosphingosinicella flava
KEGG pathway sflv00630
Organism: Allosphingosinicella flava (Prokaryotes > Bacteria > Alphaproteobacteria > Allosphingosinicella)
Derived from the reference map by orthology, which does not show that the pathway is active here.
Class: Metabolism > Carbohydrate metabolism

## Propanoyl-CoA metabolism, propanoyl-CoA => succinyl-CoA (module M00741, complete in this genome)
1. Propanoyl-CoA => (S)-Methylmalonyl-CoA. ATP + Propanoyl-CoA + HCO3- <=> ADP + Orthophosphate + (S)-Methylmalonyl-CoA (R01859, EC 6.4.1.3). Catalysed by propionyl-CoA carboxylase alpha subunit: IC614_11560; propionyl-CoA carboxylase beta subunit: IC614_11590.
2. (S)-Methylmalonyl-CoA => (R)-Methylmalonyl-CoA. (R)-Methylmalonyl-CoA <=> (S)-Methylmalonyl-CoA (R02765, EC 5.1.99.1). Catalysed by methylmalonyl-CoA/ethylmalonyl-CoA epimerase: mce (IC614_11580).
3. (R)-Methylmalonyl-CoA <=> Succinyl-CoA (R00833, EC 5.4.99.2). Catalysed by methylmalonyl-CoA mutase: scpA (IC614_11575).

## Ethylmalonyl pathway (module M00373, partly present)
1. Acetyl-CoA => Acetoacetyl-CoA. 2 Acetyl-CoA <=> CoA + Acetoacetyl-CoA (R00238, EC 2.3.1.9). Catalysed by acetyl-CoA C-acetyltransferase: IC614_05370, IC614_06400.
2. Acetoacetyl-CoA => (R)-3-Hydroxybutanoyl-CoA. (R)-3-Hydroxybutanoyl-CoA + NADP+ <=> Acetoacetyl-CoA + NADPH + H+ (R01977, EC 1.1.1.36). Catalysed by acetoacetyl-CoA reductase: phbB (IC614_10990).
3. (R)-3-Hydroxybutanoyl-CoA => Crotonoyl-CoA. Reaction R03027. No gene is listed for this step.
4. Crotonoyl-CoA => (2S)-Ethylmalonyl-CoA. Reaction R09291. No gene is listed for this step.
5. (2S)-Ethylmalonyl-CoA <=> (2R)-Ethylmalonyl-CoA (R09979, EC 5.1.99.1). Catalysed by methylmalonyl-CoA/ethylmalonyl-CoA epimerase: mce.
6. (2R)-Ethylmalonyl-CoA => (2S)-Methylsuccinyl-CoA. Reaction R09292. No gene is listed for this step.
7. (2S)-Methylsuccinyl-CoA => 2-Methylfumaryl-CoA. Reaction R09293. No gene is listed for this step.
8. 2-Methylfumaryl-CoA => L-erythro-3-Methylmalyl-CoA. Reaction R05076. No gene is listed for this step.
9. L-erythro-3-Methylmalyl-CoA => Propanoyl-CoA + Glyoxylate. Reaction R00934. No gene is listed for this step.
10. Glyoxylate <=> L-Malyl-CoA. Reaction R00473. No gene is listed for this step.
11. L-Malyl-CoA => (S)-Malate. L-Malyl-CoA + H2O <=> (S)-Malate + CoA (R10612, EC 3.1.2.30). Catalysed by (3S)-malyl-CoA thioesterase: IC614_03365.
12. From the product of step 9: Propanoyl-CoA => (S)-Methylmalonyl-CoA. Reaction R01859 (IC614_11560, IC614_11590), as in step 1 of module M00741.
13. (S)-Methylmalonyl-CoA => (R)-Methylmalonyl-CoA. Reaction R02765 (mce), as in step 2 of module M00741.
14. (R)-Methylmalonyl-CoA => Succinyl-CoA. Reaction R00833 (scpA), as in step 3 of module M00741.

## Glyoxylate cycle (module M00012, partly present)
1. Acetyl-CoA + Oxaloacetate <=> Citrate. Citrate + CoA <=> Acetyl-CoA + H2O + Oxaloacetate (R00351, EC 2.3.3.1). Catalysed by citrate synthase: IC614_02685.
2. Citrate <=> cis-Aconitate. Citrate <=> cis-Aconitate + H2O (R01325, EC 4.2.1.3). Catalysed by aconitate hydratase: acnA (IC614_07965).
3. cis-Aconitate <=> Isocitrate. Isocitrate <=> cis-Aconitate + H2O (R01900, EC 4.2.1.3). Catalysed by aconitate hydratase: acnA.
4. Isocitrate => Glyoxylate. Reaction R00479. No gene is listed for this step.
5. Acetyl-CoA + Glyoxylate => (S)-Malate. L-Malyl-CoA <=> Acetyl-CoA + Glyoxylate (R00473). No gene is listed for this reaction. Then: Reaction R10612 (IC614_03365), as in step 11 of module M00373.
6. (S)-Malate <=> Oxaloacetate. (S)-Malate + NAD+ <=> Oxaloacetate + NADH + H+ (R00342, EC 1.1.1.37). Catalysed by malate dehydrogenase: mdh (IC614_07185).

## Further reactions
2-Phosphoglycolate => Glycolate. 2-Phosphoglycolate + H2O <=> Glycolate + Orthophosphate (R01334, EC 3.1.3.18). Catalysed by phosphoglycolate phosphatase: gph (IC614_01005), IC614_11145.
Glycine => L-Serine. 5,10-Methylenetetrahydrofolate + Glycine + H2O <=> Tetrahydrofolate + L-Serine (R00945, EC 2.1.2.1). Catalysed by glycine hydroxymethyltransferase: IC614_02235.
Glycine => Ammonia. Glycine + Tetrahydrofolate + NAD+ <=> 5,10-Methylenetetrahydrofolate + Ammonia + CO2 + NADH + H+ (R01221, EC 1.4.1.27). Catalysed by glycine cleavage system P protein (glycine dehydrogenase) subunit 1: gcvPA (IC614_04725); glycine cleavage system P protein (glycine dehydrogenase) subunit 2: gcvPB (IC614_04720); dihydrolipoyl dehydrogenase: lpdA (IC614_07030), lpdA (IC614_07160); glycine cleavage system T protein (aminomethyltransferase): gcvT (IC614_04735); glycine cleavage system H protein: gcvH (IC614_04730).
L-Glutamate => L-Glutamine. ATP + L-Glutamate + Ammonia <=> ADP + Orthophosphate + L-Glutamine (R00253, EC 6.3.1.2). Catalysed by glutamine synthetase: glnA (IC614_00205).
D-Glycerate <=> 2-Hydroxy-3-oxopropanoate. D-Glycerate + NAD+ <=> 2-Hydroxy-3-oxopropanoate + NADH + H+ (R01745, EC 1.1.1.60). Catalysed by 2-hydroxy-3-oxopropionate reductase: IC614_07095.
D-Glycerate <=> 2-Hydroxy-3-oxopropanoate. D-Glycerate + NADP+ <=> 2-Hydroxy-3-oxopropanoate + NADPH + H+ (R01747, EC 1.1.1.60). Catalysed by 2-hydroxy-3-oxopropionate reductase: IC614_07095.
Acetate => Acetyl-CoA. ATP + Acetate + CoA <=> AMP + Diphosphate + Acetyl-CoA (R00235, EC 6.2.1.1). Catalysed by acetyl-CoA synthetase: acs (IC614_05990).
4-Hydroxy-2-oxoglutarate <=> Pyruvate + Glyoxylate (R00470, EC 4.1.3.42). Catalysed by 2-dehydro-3-deoxyphosphogluconate aldolase / (4S)-4-hydroxy-2-oxoglutarate aldolase: eda (IC614_06275).
N-Formylderivatives => Formate. L-Formylkynurenine + H2O <=> Formate + L-Kynurenine (R01959, EC 3.5.1.9). Catalysed by arylformamidase: kynB (IC614_08165).

## Modules complete in this genome
Propanoyl-CoA metabolism, propanoyl-CoA => succinyl-CoA (M00741)
Glycine cleavage system (M00621)
